Aeromonas salmonicida subsp. pectinolytica Aeromonas salmonicida subsp. pectinolytica JMAV14

Carbohydrate-active enzymes of this genome, by CAZy family (locus or protein name [GenBank protein]).
Taxonomy ID: 96473
Lineage: cellular organisms; Bacteria; Pseudomonadati; Pseudomonadota; Gammaproteobacteria; Aeromonadales; Aeromonadaceae; Aeromonas; Aeromonas salmonicida
Glycoside Hydrolases (GH) in 48 proteins; GlycosylTransferases (GT) in 34 proteins; Polysaccharide Lyases (PL) in 3 proteins; Carbohydrate Esterases (CE) in 4 proteins; Auxiliary Activitys (AA) in 1 proteins; Carbohydrate-Binding Modules (CBM) in 19 proteins

GH1 (1): ACQZQZ_11685 [XTZ60958.1]
GH2 (1): ACQZQZ_00985 [XTZ63062.1]
GH3 (1): ACQZQZ_13230 [XTZ61237.1]
GH4 (1): ACQZQZ_21855 [XTZ62804.1]
GH9 (1): ACQZQZ_16195 [XTZ61784.1]
GH13 (6): ACQZQZ_06025 [XTZ63978.1]; ACQZQZ_17980 [XTZ62115.1]; ACQZQZ_15345 [XTZ61630.1]; ACQZQZ_16285 [XTZ61801.1]; ACQZQZ_02425 [XTZ63319.1]; ACQZQZ_19920 (TreC) [XTZ62463.1]
GH16 (1): ACQZQZ_05845 (fragment) [XTZ64926.1]
GH18+CBM5+CBM5 (1): ACQZQZ_17290 [XTZ61990.1]
GH19+CBM5 (1): ACQZQZ_11225 [XTZ60878.1]
GH20 (2): ACQZQZ_16205 [XTZ61786.1]; ACQZQZ_14785 [XTZ61526.1]
GH23 (7): ACQZQZ_14630 [XTZ64975.1]; ACQZQZ_20555 [XTZ62579.1]; ACQZQZ_15350 [XTZ64980.1]; ACQZQZ_08430 (MltF) [XTZ64411.1]; ACQZQZ_12125 [XTZ61035.1]; ACQZQZ_17375 [XTZ62007.1]; ACQZQZ_19780 (MltC) [XTZ62440.1]
GH23+CBM50+CBM50+CBM50 (1): ACQZQZ_14600 [XTZ61493.1]
GH24 (1): ACQZQZ_12550 [XTZ61116.1]
GH32 (1): ACQZQZ_15535 [XTZ61665.1]
GH36 (1): ACQZQZ_12685 [XTZ61143.1]
GH42 (1): ACQZQZ_12510 [XTZ61109.1]
GH53 (1): ACQZQZ_12515 [XTZ61110.1]
GH73 (1): ACQZQZ_07870 (FlgJ) [XTZ64311.1]
GH77 (1): ACQZQZ_03825 (MalQ) [XTZ63572.1]
GH84 (1): ACQZQZ_15065 [XTZ61579.1]
GH102 (1): ACQZQZ_11135 (MltA) [XTZ60860.1]
GH103 (3): ACQZQZ_05615 (MltB) [XTZ63899.1]; ACQZQZ_14725 (MltB) [XTZ61515.1]; ACQZQZ_11340 [XTZ60901.1]
GHnc (2): ACQZQZ_03455 [XTZ64914.1]; ACQZQZ_02990 [XTZ63427.1]
GT1 (2): ACQZQZ_17725 [XTZ62072.1]; ACQZQZ_05515 [XTZ63879.1]
GT2 (5): ACQZQZ_21550 [XTZ62750.1]; ACQZQZ_04950 [XTZ63773.1]; ACQZQZ_03005 (PgaC) [XTZ63430.1]; ACQZQZ_06485 [XTZ64055.1]; ACQZQZ_07620 [XTZ64263.1]
GT4 (3): ACQZQZ_07640 (fragment) [XTZ64267.1]; ACQZQZ_00460 [XTZ62967.1]; ACQZQZ_07635 [XTZ64266.1]
GT4+CE4 (1): ACQZQZ_00465 [XTZ62968.1]
GT5 (1): ACQZQZ_19855 (GlgA) [XTZ62455.1]
GT9 (5): ACQZQZ_00480 [XTZ62971.1]; ACQZQZ_00485 [XTZ62972.1]; ACQZQZ_21545 (WaaF) [XTZ62749.1]; ACQZQZ_00195 [XTZ62922.1]; ACQZQZ_21555 [XTZ62751.1]
GT19 (1): ACQZQZ_16405 (LpxB) [XTZ61823.1]
GT25 (1): ACQZQZ_00475 [XTZ62970.1]
GT28 (1): ACQZQZ_20240 (MurG) [XTZ62521.1]
GT30 (1): ACQZQZ_21540 (WaaA) [XTZ62748.1]
GT35 (1): ACQZQZ_12015 [XTZ61017.1]
GT51 (4): ACQZQZ_11370 (MtgA) [XTZ60907.1]; ACQZQZ_13945 (PbpC) [XTZ61371.1]; ACQZQZ_05900 [XTZ63953.1]; ACQZQZ_03960 (MrcB) [XTZ63598.1]
GT84+GH189+GH94 (1): ACQZQZ_16785 [XTZ61898.1]
GT104 (1): ACQZQZ_05755 (EarP) [XTZ63927.1]
GT107+GT107 (1): ACQZQZ_13985 (fragment) [XTZ61378.1]
GT119 (2): ACQZQZ_05620 (RodA) [XTZ63900.1]; ACQZQZ_20245 (FtsW) [XTZ62522.1]
GT121 (1): ACQZQZ_00470 [XTZ62969.1]
GTnc (2): ACQZQZ_06475 [XTZ64053.1]; ACQZQZ_13755 (PseG) [XTZ61334.1]
PL1 (1): ACQZQZ_09455 [XTZ64596.1]
PL9 (1): ACQZQZ_09450 [XTZ64595.1]
PL22 (1): ACQZQZ_09390 [XTZ64583.1]
CE4+GH153 (1): ACQZQZ_03000 (PgaB) [XTZ63429.1]
CE9 (1): ACQZQZ_14800 (NagA) [XTZ61529.1]
CE11 (1): ACQZQZ_20215 (LpxC) [XTZ62516.1]
AA10+CBM73 (1): ACQZQZ_02975 (GbpA) [XTZ63424.1]
CBM5+GH19+CBM73 (1): ACQZQZ_17280 [XTZ61989.1]
CBM34+GH13 (1): ACQZQZ_00715 (MalZ) [XTZ63015.1]
CBM41+CBM48+GH13 (1): ACQZQZ_03085 (PulA) [XTZ63446.1]
CBM48+GH13 (3): ACQZQZ_10060 (GlgX) [XTZ64711.1]; ACQZQZ_03830 (GlgB) [XTZ63573.1]; ACQZQZ_03835 (GlgX) [XTZ63574.1]
CBM50 (1): ACQZQZ_21130 [XTZ62678.1]
CBM50+CBM50 (2): ACQZQZ_18030 [XTZ62124.1]; ACQZQZ_17555 [XTZ62039.1]
CBM73+GH18+CBM5 (1): ACQZQZ_04710 [XTZ64920.1]
CBMnc (2): ACQZQZ_00155 [XTZ62914.1]; ACQZQZ_03295 [XTZ63486.1]